# A6KTT8
Organism: Rattus norvegicus (translated from human by orthology)
Evidence: text mining, prediction, high-throughput screens or automatic expansion of pathway diagrams; not curated as such by hand
Identifier: A6KTT8

Text-mined or predicted regulation:
Transcription factors without a cited paper, each regulates transcription of A6KTT8: A0A8I5ZMQ8 [ENCODE-proximal, PAZAR, DoRothEA confidence D]; Egr1, Hnf4a, Zfp263 [PAZAR, DoRothEA confidence D]; Rad21 [ENCODE-proximal]; Rfx1 [ARACNe-GTEx, ReMap, DoRothEA confidence C]